L-asparagine degradation I

Organism: Micromonas pusilla CCMP1545
Source: MpusillaCyc enzyme list, placed on PMN pathways by enzyme name (computationally predicted pathway/genome database)

Identifier: ASPARAGINE-DEG1-PWY
Pathway class: L-asparagine Degradation
Evidence in the reference record: experimental

Summary (from the reference record of this pathway):
Asparagine is the first amino acid discovered in plants. It is the major nitrogen transport and storage compound. In plants, asparagine is further metabolized in two routes, via asparaginase (see asparagine degradation I) or asparagine aminotransferase (see asparagine degradation II). Studies in pea suggested that the predominant route differs in different tissues. The asparaginase pathway predominates in seeds, whereas the aminotransferase pathway predominates in leaves. In the asparaginase pathway, as depicted here, asparagine is deaminated to release aspartate and ammonia. The liberated ammonia is reassimilated and utilized in synthesis of all nitrogen-containing-compounds of the cell and in particular the amino acids. In plants, there is no evidence that the other product aspartate is further metabolized to phosphoenolpyruvate as depicted in the MetaCyc human pathway (asparagine degradation I).

Steps:
1. L-asparagine + H2O => L-aspartate + ammonium (EC 3.5.1.38, 3.5.1.1; ASPARAGHYD-RXN; location: periplasm (sensu Gram-negative Bacteria), cytosol)
   enzyme: asparaginase, encoded by MICPUC2.EUGENE.0000010143

Genes (1): MICPUC2.EUGENE.0000010143
